Target: Mfsd2b
Organism: Mus musculus (translated from human by orthology)
Evidence: text mining, prediction, high-throughput screens or automatic expansion of pathway diagrams; not curated as such by hand
Identifier: B8JK43

Text-mined or predicted regulation:
- Transcription factors without a cited paper, each regulates transcription of Mfsd2b: Cebpa, Ctcf, Egr1, Esr1, Foxa1, Hnf4a, Tfap2c [PAZAR, DoRothEA confidence D]; Gata1 [ENCODE-proximal]; Irf2, Irf9 [ReMap, DoRothEA confidence D]; Tal1 [ARACNe-GTEx, ENCODE-proximal, PAZAR, DoRothEA confidence D]